One subsystem of AGORA2 Actinomyces viscosus C505, a genome-scale metabolic model of Actinomyces viscosus C505, version 2.01: 8 reactions and 13 genes.

1. 2-Hydroxybutyrate:NAD+ Oxidoreductase, EC 1.1.1.27
   2-Hydroxybutyrate + NAD+ <-> 2-Oxobutanoate + H+ + NADH  (cytosol)
   Genes: g.2332.peg.1083 or g.2332.peg.1256
   Rhea 36374; KEGG R01000; MetaNetX MNXR94796

2. 2-Oxobutanoate formate lyase, EC 2.3.1.54
   2-Oxobutanoate + CoA -> Formate + Propanoyl-CoA  (cytosol)
   Genes: g.2332.peg.614 or g.2332.peg.777
   MetaNetX MNXR3938

3. Phosphate acetyltransferase, EC 2.3.1.8
   phosphate + Propanoyl-CoA -> CoA + Propanoyl phosphate  (cytosol)
   Genes: g.2332.peg.1407
   MetaNetX MNXR4501

4. Propionate kinase, EC 2.7.2.1
   ADP + Propanoyl phosphate <-> ATP + Propionate  (cytosol)
   Genes: g.2332.peg.1496
   MetaNetX MNXR4375

5. S 2 Methyl 3 oxopropanoyl CoA pyruvate carboxyltransferase
   (S)-methylmalonyl-CoA(5-) + Pyruvate <-> Oxaloacetate + Propanoyl-CoA  (cytosol)
   Genes: g.2332.peg.813
   MetaNetX MNXR84576

6. Malonyl CoA pyruvate carboxytransferase
   Malonyl-CoA + Pyruvate <-> Acetyl-CoA + Oxaloacetate  (cytosol)
   Genes: g.2332.peg.813
   MetaNetX MNXR14578

7. Acetoacetyl Coenzyme A:Acetate Coa-Transferase, EC 6.2.1.16
   Acetoacetate + ATP + CoA -> Acetoacetyl-CoA + AMP + Diphosphate  (cytosol)
   Genes: unknown gene and (g.2332.peg.2583 or g.2332.peg.2487 or g.2332.peg.1245 or g.2332.peg.2381 or g.2332.peg.1377)
   Rhea 16120; KEGG R01357; MetaNetX MNXR95136

8. 3-Oxopropanoate:NADP+ oxidoreductase (decarboxylating, CoA-acetylating)
   CoA + 3-oxopropanoate + NADP+ <-> H+ + Malonyl-CoA + NADPH  (cytosol)
   Genes: g.2332.peg.19
   MetaNetX MNXR8994

Genes: g.2332.peg.1083, g.2332.peg.1256, g.2332.peg.2583, g.2332.peg.2487, g.2332.peg.1245, g.2332.peg.2381, g.2332.peg.1377, g.2332.peg.813, g.2332.peg.19, g.2332.peg.614, g.2332.peg.777, g.2332.peg.1496, g.2332.peg.1407

Subsystem: Propanoate metabolism